Pyrimidine degradation in Blastomonas RAC04

Genome GCF_001713435.1 (Alphaproteobacteria); 6 of 7 orthologous groups present.

- SsuD, Pyrimidine monooxygenase RutA (COG2141; EC 1.14.99.46): BSY18_RS03320 (WP_069049644.1, 330 aa), BSY18_RS12980 (WP_054135483.1, 359 aa), BSY18_RS13090 (WP_069050854.1, 340 aa), BSY18_RS13105 (WP_054135503.1, 354 aa), BSY18_RS13140 (WP_054135509.1, 306 aa), BSY18_RS13315 (WP_171900236.1, 343 aa), BSY18_RS19240 (WP_054133535.1, 362 aa)
- PncA, Ureidoacrylate amidohydrolase (COG1335; EC 3.5.1.110): BSY18_RS12050 (WP_069050755.1, 210 aa), BSY18_RS16355 (WP_069051214.1, 226 aa)
- RidA, Enamine deaminase RidA (COG0251; EC 3.5.99.10): BSY18_RS03870 (WP_069049710.1, 163 aa), BSY18_RS04190 (WP_069049754.1, 136 aa), BSY18_RS04235 (WP_069049759.1, 134 aa), BSY18_RS05480 (WP_171900179.1, 138 aa), BSY18_RS09115 (WP_054134764.1, 155 aa), BSY18_RS16445 (WP_069051222.1, 132 aa), BSY18_RS18030 (WP_197275723.1, 150 aa)
- NfnB, Malonic semialdehyde reductase (COG0778; EC 1.1.1.298): BSY18_RS02165 (WP_054134496.1, 197 aa), BSY18_RS08100 (WP_054134600.1, 223 aa), BSY18_RS13375 (WP_054135550.1, 189 aa), BSY18_RS13635 (WP_069050891.1, 212 aa), BSY18_RS13985 (WP_069050927.1, 199 aa), BSY18_RS19015 (WP_069052041.1, 233 aa)
- YdfG, 3-hydroxy acid dehydrogenase (COG4221; 1.1.1.298;EC 1.1.1.381): BSY18_RS05000 (WP_069049873.1, 251 aa), BSY18_RS08615 (WP_069050317.1, 268 aa), BSY18_RS09290 (WP_069050400.1, 255 aa), BSY18_RS12745 (WP_069050842.1, 303 aa), BSY18_RS13325 (WP_054135540.1, 241 aa), BSY18_RS18090 (WP_069051414.1, 241 aa)
- RutF, NADH-flavin reductase (COG1853; EC 1.5.1.42): BSY18_RS06690 (WP_236823465.1, 427 aa)
Not found in this genome: UraA (COG2233)
